EMBL GEMs Sphingomonas taxi ATCC 55669: Fatty Acid Degradation
Organism: Sphingomonas taxi ATCC 55669
3 reactions and 5 genes.
The model file names no subsystems; reactions are grouped by the subsystem or pathway that their identifiers have in BiGG, VMH, KEGG or MetaCyc, so a group may be only a fragment of its pathway.

1. Acyl-CoA dehydrogenase (butanoyl-CoA) (ACOAD1), EC 1.3.99.2
   Crotonoyl-CoA + H+ + Nicotinamide adenine dinucleotide - reduced => Butanoyl-CoA + Nicotinamide adenine dinucleotide  (cytosol)
   Genes: WP_038662932.1 or WP_038665525.1 or WP_038667358.1

2. Acyl-CoA dehydrogenase (hexanoyl-CoA) (ACOAD2), EC 1.3.1.44
   H+ + Trans-Hex-2-enoyl-CoA + Nicotinamide adenine dinucleotide - reduced => Hexanoyl-CoA (n-C6:0CoA) + Nicotinamide adenine dinucleotide  (cytosol)
   Genes: WP_038662932.1 or WP_038665525.1 or WP_038667358.1

3. Fatty acid  CoA ligase  tetradecanoate (FACOAL140)
   ATP + Coenzyme A + Tetradecanoate (n-C14:0) => AMP + Diphosphate + Tetradecanoyl-CoA (n-C14:0CoA)  (cytosol)
   Genes: WP_038658350.1 or WP_052075515.1

Genes: WP_038662932.1, WP_038665525.1, WP_038667358.1, WP_038658350.1, WP_052075515.1